Dimethylallyl diphosphate biosynthesis in Acetanaerobacterium elongatum

Class: Isoprenoid biosynthesis. Proteins placed by automatic annotation (unreviewed entries).

Sub-pathway: dimethylallyl diphosphate from (2E)-4-hydroxy-3-methylbutenyl diphosphate
Step 1 of 1: 4-hydroxy-3-methylbut-2-enyl diphosphate reductase (EC 1.17.7.4). Genes: ispH (SAMN05192585_11611, A0A1H0AFV9)
  isopentenyl diphosphate + 2 oxidized [2Fe-2S]-[ferredoxin] + H2O = (2E)-4-hydroxy-3-methylbut-2-enyl diphosphate + 2 reduced [2Fe-2S]-[ferredoxin] + 2 H(+) [RHEA:24488]
  dimethylallyl diphosphate + 2 oxidized [2Fe-2S]-[ferredoxin] + H2O = (2E)-4-hydroxy-3-methylbut-2-enyl diphosphate + 2 reduced [2Fe-2S]-[ferredoxin] + 2 H(+) [RHEA:24825]
